Organism: Corallococcus macrosporus DSM 14697. Proteins placed by automatic annotation (unreviewed entries).

Other members. Genes: efp (MYMAC_005561, A0A250K2C7)

Pathway: polypeptide chain elongation (protein biosynthesis) in Corallococcus macrosporus DSM 14697.
